# Protein export - Mucilaginibacter gotjawali
KEGG pathway mgot03060
Organism: Mucilaginibacter gotjawali (Prokaryotes > Bacteria > Bacteroidota > Mucilaginibacter)
Projected from a reference pathway through KEGG orthologs, so not all of it need apply to this organism.
Class: Genetic Information Processing > Folding, sorting and degradation

Genes:
* MgSA37_01048: preprotein translocase subunit SecY [K03076]
* MgSA37_04321: preprotein translocase subunit SecG [K03075]
* MgSA37_03452: bifunctional preprotein translocase subunit SecD/SecF [K12257]
* MgSA37_03471: preprotein translocase subunit YajC [K03210]
* yidC (MgSA37_03407): Membrane protein insertase YidC [K03217]
* MgSA37_04334: twin arginine translocase protein A [K03116]
* MgSA37_04335: twin arginine translocase protein A [K03116]
* tatC (MgSA37_00315): Sec-independent protein translocase protein TatC [K03118]
* lepB_1 (MgSA37_01141): Signal peptidase I [K03100; EC 3.4.21.89]
* lspA (MgSA37_04085): Lipoprotein signal peptidase [K03101; EC 3.4.23.36]
